TNFSF15
Organism: Pan troglodytes

Receptors in cell-cell communication lists:
- TNFRSF25: listed by ConnectomeDB2025; inferred from the human pair; PMID 11911831